MapMan bin: Protein modification > protein folding > protein folding catalyst (Cyclophilin)
Species: Brachypodium distachyon
Database: MapMan bin assignment (PLAZA 5.0)
Identifier: 18.13.1
Parent bin: Protein modification > protein folding

Genes assigned to this bin (21):
Bradi1g49973 LOC100822540 LOC100823393 LOC100824311 LOC100828170 LOC100828616 LOC100828731 LOC100830703 LOC100832088 LOC100832657 LOC100834362 LOC100836372 LOC100837401 LOC100837460 LOC100838780 LOC100838905 LOC100840120 LOC100842051 LOC100844579 LOC100845871 LOC100846893
